Organism: Magnolia biondii
Source: MapMan bin assignment (PLAZA 5.0)

Genes assigned to this bin (2):
- MBI04_g07087_MAGBIO
- MBI17_g42919_MAGBIO

MapMan bin: Protein homeostasis > autophagy > initiation complex > accessory component ATG13
Identifier: 19.3.1.2
Parent bin: Protein homeostasis > autophagy > initiation complex
